RNA processing > pre-mRNA splicing > spliceosome-associated non-snRNP MOS4-associated complex (MAC) > associated components > component Bud13
Zoysia japonica ssp. nagirizaki, MapMan bin assignment (PLAZA 5.0)

Identifier: 16.2.5.2.10
Parent bin: RNA processing > pre-mRNA splicing > spliceosome-associated non-snRNP MOS4-associated complex (MAC) > associated components

Genes assigned to this bin (1):
- Zjn_sc00200.1.g00230.1.am.mkhc
